Glutathione metabolism in Bradyrhizobium sp. S23321
Subsystem of Path2Models BMID000000141556, a genome-scale metabolic model of Bradyrhizobium sp. S23321. It holds 14 reactions and 38 genes.
The model assigns no subsystems; reactions are grouped by the KEGG pathway of their KEGG reaction, so a group may be only a fragment of its pathway. Arrows are two-way because the pipeline did not curate directions.

1. D-glucose-6-phosphate:NADP+ 1-oxidoreductase, EC 1.1.1.49
   H(+) + 6-O-phosphono-D-glucono-1,5-lactone + NADPH ⇌ NADP(+) + beta-D-glucose 6-phosphate(2-)  (intracellular)
   Genes: S23_15530

2. 6-phospho-D-gluconate:NADP+ 2-oxidoreductase (decarboxylating), EC 1.1.1.-, 1.1.1.44
   CO(2) + D-ribulose 5-phosphate(2-) + NADPH ⇌ 6-phosphonatooxy-D-gluconate + NADP(+)  (intracellular)
   Genes: S23_15540

3. Isocitrate:NADP+ oxidoreductase (decarboxylating), EC 1.1.1.42
   CO(2) + 2-oxoglutarate + NADPH ⇌ NADP(+) + isocitrate(3-)  (intracellular)
   Genes: S23_24990

4. glutathione:NADP+ oxidoreductase, EC 1.6.4.2, 1.8.1.7
   H(+) + glutathione disulfide(2-) + NADPH ⇌ NADP(+) + 2 glutathione  (intracellular)
   Genes: S23_44920

5. glutathione:hydrogen-peroxide oxidoreductase, EC 1.11.1.9
   hydrogen peroxide + 2 glutathione ⇌ glutathione disulfide(2-) + 2 H2O  (intracellular)
   Genes: S23_15810 or S23_41090

6. gamma-L-glutamyl-L-cysteine:glycine ligase (ADP-forming), EC 6.3.2.3
   H(+) + glutathione + ADP + phosphate ⇌ glycine + ATP + L-gamma-glutamyl-L-cysteinate(1-)  (intracellular)
   Genes: S23_01690

7. L-glutamate:L-cysteine gamma-ligase (ADP-forming), EC 6.3.2.2
   H(+) + L-gamma-glutamyl-L-cysteinate(1-) + ADP + phosphate ⇌ ATP + L-cysteine zwitterion + L-glutamate  (intracellular)
   Genes: S23_07700

8. L-cysteinylglycine dipeptidase, EC 3.4.11.1, 3.4.11.2, 3.4.11.23, 3.4.13.-, 3.4.13.18, 3.4.13.3
   H2O + L-cysteinylglycine ⇌ glycine + L-cysteine zwitterion  (intracellular)
   Genes: S23_09930 or S23_41540

9. R04951, EC 3.4.11.1, 3.4.11.2, 3.4.11.23, 3.4.13.-
   H2O + R-S-Cysteinylglycine ⇌ S-alkyl-L-cysteine + glycine  (intracellular)
   Genes: S23_09930 or S23_41540

10. (5-Glutamyl)-peptide:amino-acid 5-glutamyltransferase, EC 2.3.2.2
   H2O + R-S-Glutathione ⇌ H(+) + R-S-Cysteinylglycine + L-glutamate  (intracellular)
   Genes: S23_00690 or S23_02510 or S23_51440 or S23_56030 or S23_57930

11. glutathione gamma-glutamylaminopeptidase, EC 2.3.2.2, 3.4.11.4, 3.4.19.13
   H2O + glutathione ⇌ L-cysteinylglycine + L-glutamate  (intracellular)
   Genes: S23_00690 or S23_02510 or S23_51440 or S23_56030 or S23_57930

12. glutathione:L-amino-acid 5-glutamyltransferase, EC 2.3.2.2
   H(+) + an L-amino acid + glutathione ⇌ 5-L-glutamyl amino acid + L-cysteinylglycine  (intracellular)
   Genes: S23_00690 or S23_02510 or S23_51440 or S23_56030 or S23_57930

13. RX:glutathione R-transferase, EC 2.5.1.18
   hexyl group + R-S-Glutathione ⇌ glutathione + RX  (intracellular)
   Genes: S23_00560 or S23_01260 or S23_02490 or S23_07720 or S23_09290 or S23_11550 or S23_16030 or S23_16450 or S23_24370 or S23_25460 or S23_26420 or S23_29280 or S23_30440 or S23_39510 or S23_42270 or S23_54760 or S23_54830 or S23_58880 or S23_60150 or S23_60310 or S23_66690

14. L-ornithine carboxy-lyase (putrescine-forming), EC 4.1.1.17
   H(+) + L-ornithinium(1+) ⇌ putrescine + CO(2)  (intracellular)
   Genes: S23_48190 or S23_63250

Genes: S23_15540, S23_15530, S23_48190, S23_63250, S23_00690, S23_02510, S23_51440, S23_56030, S23_57930, S23_15810, S23_41090, S23_24990, S23_01690, S23_07700, S23_00560, S23_01260, S23_02490, S23_07720, S23_09290, S23_11550, S23_16030, S23_16450, S23_24370, S23_25460, S23_26420, S23_29280, S23_30440, S23_39510, S23_42270, S23_54760, S23_54830, S23_58880, S23_60150, S23_60310, S23_66690, S23_44920, S23_09930, S23_41540